Vesicle trafficking > endocytic trafficking > ESCRT-mediated sorting > VPS4-VTA1 ESCRT-disassembly complex > ATPase component VPS4/SKD1
Davidia involucrata, MapMan bin assignment (PLAZA 5.0)

Identifier: 22.4.1.4.1
Parent bin: Vesicle trafficking > endocytic trafficking > ESCRT-mediated sorting > VPS4-VTA1 ESCRT-disassembly complex

Genes assigned to this bin (5):
- Dinv02038
- Dinv06776
- Dinv09590
- Dinv29463
- Dinv42568
